Arginine biosynthesis - Ignatzschineria rhizosphaerae
KEGG pathway ign00220
Organism: Ignatzschineria rhizosphaerae (Prokaryotes > Bacteria > other Gammaproteobacteria > Ignatzschineria)
The steps and any description are KEGG's general ones. This genome's genes are matched to them by orthology.
Only part of this genome's gene assignments is listed here.
Class: Metabolism > Amino acid metabolism

Ornithine biosynthesis, glutamate => ornithine (module M00028, complete in this genome):
1) L-Glutamate => N-Acetyl-L-glutamate. Acetyl-CoA + L-Glutamate <=> CoA + N-Acetyl-L-glutamate (R00259, EC 2.3.1.1). Catalysed by glutamate N-acetyltransferase / amino-acid N-acetyltransferase: argJ (MMG00_06850).
2) N-Acetyl-L-glutamate => N-Acetyl-L-glutamate 5-phosphate. ATP + N-Acetyl-L-glutamate <=> ADP + N-Acetyl-L-glutamate 5-phosphate (R02649, EC 2.7.2.8). Catalysed by acetylglutamate kinase: argB (MMG00_06845).
3) N-Acetyl-L-glutamate 5-phosphate => N-Acetyl-L-glutamate 5-semialdehyde. N-Acetyl-L-glutamate 5-semialdehyde + Orthophosphate + NADP+ <=> N-Acetyl-L-glutamate 5-phosphate + NADPH + H+ (R03443, EC 1.2.1.38). Catalysed by N-acetyl-gamma-glutamyl-phosphate reductase: argC (MMG00_06855).
4) N-Acetyl-L-glutamate 5-semialdehyde => N-Acetylornithine. N-Acetylornithine + 2-Oxoglutarate <=> N-Acetyl-L-glutamate 5-semialdehyde + L-Glutamate (R02283, EC 2.6.1.11). Catalysed by acetylornithine/N-succinyldiaminopimelate aminotransferase: MMG00_06840.
5) N-Acetylornithine => L-Ornithine. N-Acetylornithine + H2O <=> Acetate + L-Ornithine (R00669, EC 3.5.1.16). Catalysed by acetylornithine deacetylase: MMG00_09045. Alternatively: N-Acetylornithine + L-Glutamate <=> L-Ornithine + N-Acetyl-L-glutamate (R02282, EC 2.3.1.35). Catalysed by glutamate N-acetyltransferase / amino-acid N-acetyltransferase: argJ.

Arginine biosynthesis, ornithine => arginine (module M00844, complete in this genome):
1) Carbamoyl phosphate + L-Ornithine => L-Citrulline. Carbamoyl phosphate + L-Ornithine <=> Orthophosphate + L-Citrulline (R01398, EC 2.1.3.3). Catalysed by ornithine carbamoyltransferase: argF (MMG00_09690).
2) L-Citrulline + L-Aspartate => N-(L-Arginino)succinate. ATP + L-Citrulline + L-Aspartate <=> AMP + Diphosphate + N-(L-Arginino)succinate (R01954, EC 6.3.4.5). Catalysed by argininosuccinate synthase: MMG00_02855.
3) N-(L-Arginino)succinate => L-Arginine + Fumarate. N-(L-Arginino)succinate <=> Fumarate + L-Arginine (R01086, EC 4.3.2.1). Catalysed by argininosuccinate lyase: argH (MMG00_01750).

Ornithine-ammonia cycle (module M00978, partly present):
1) Ammonia => L-Glutamine. ATP + L-Glutamate + Ammonia <=> ADP + Orthophosphate + L-Glutamine (R00253, EC 6.3.1.2). Catalysed by glutamine synthetase: glnA (MMG00_07680).
2) L-Glutamine => Carbamoyl phosphate. 2 ATP + L-Glutamine + HCO3- + H2O <=> 2 ADP + Orthophosphate + L-Glutamate + Carbamoyl phosphate (R00575, EC 6.3.5.5). Catalysed by carbamoyl-phosphate synthase large subunit: carB (MMG00_08910); carbamoyl-phosphate synthase small subunit: carA (MMG00_08915).
3) Carbamoyl phosphate => L-Citrulline. Reaction R01398 (argF), as in step 1 of module M00844.
4) L-Citrulline => N-(L-Arginino)succinate. Reaction R01954 (MMG00_02855), as in step 2 of module M00844.
5) N-(L-Arginino)succinate => L-Arginine. Reaction R01086 (argH), as in step 3 of module M00844.
6) L-Arginine => CO2 + Ammonia. Reaction R13308.

Further reactions:
* N-Acetyl-L-citrulline => L-Citrulline. N-Acetyl-L-citrulline + H2O <=> Acetate + L-Citrulline (R09107, EC 3.5.1.16). Catalysed by acetylornithine deacetylase: MMG00_09045.
* Ammonia <=> Carbamoyl phosphate. ATP + Ammonia + HCO3- <=> ADP + Carbamoyl phosphate + H2O (R00150, EC 2.7.2.2). Catalysed by carbamate kinase: MMG00_06865, arcC (MMG00_07360).
* L-Glutamine => Ammonia. L-Glutamine + H2O <=> L-Glutamate + Ammonia (R00256, EC 6.3.5.5). Catalysed by carbamoyl-phosphate synthase large subunit: carB; carbamoyl-phosphate synthase small subunit: carA.

Modules complete in this genome:
* Ornithine biosynthesis, glutamate => ornithine (M00028)
* Arginine biosynthesis, ornithine => arginine (M00844)
